A KEGG organism pathway
Organism: Penicillium rubens (Eukaryotes > Fungi > Ascomycetes > Eurotiomycetes)
Genes are placed on KEGG's reference pathway by orthology. The organism may not use every step.

## Reactions
2-Aminoethylphosphonate => CMP-2-aminoethylphosphonate. CTP + 2-Aminoethylphosphonate <=> Diphosphate + CMP-2-aminoethylphosphonate (R04247, EC 2.7.7.14). Catalysed by ethanolamine-phosphate cytidylyltransferase: N7525_008491.
CMP-2-aminoethylphosphonate => Diacylglyceryl-2-aminoethylphosphonate. CMP-2-aminoethylphosphonate + 1,2-Diacyl-sn-glycerol <=> CMP + Diacylglyceryl-2-aminoethylphosphonate (R04920, EC 2.7.8.1). Catalysed by ethanolaminephosphotransferase: N7525_008753, N7525_009442.
N-Trimethyl-2-aminoethylphosphonate => CMP-N-trimethyl-2-aminoethylphosphonate. CTP + N-Trimethyl-2-aminoethylphosphonate <=> Diphosphate + CMP-N-trimethyl-2-aminoethylphosphonate (R02590, EC 2.7.7.15). Catalysed by choline-phosphate cytidylyltransferase: N7525_011439.
2-Aminoethylphosphonate => (2-Amino-1-hydroxyethyl)phosphonate. 2-Aminoethylphosphonate + 2-Oxoglutarate + Oxygen <=> (2-Amino-1-hydroxyethyl)phosphonate + Succinate + CO2 (R10724, EC 1.14.11.46). Catalysed by 2-aminoethylphosphonate dioxygenase: N7525_000653, N7525_005070.
(2-Amino-1-hydroxyethyl)phosphonate => Glycine. (2-Amino-1-hydroxyethyl)phosphonate + Oxygen <=> Glycine + Orthophosphate (R10722, EC 1.13.11.78). Catalysed by 2-amino-1-hydroxyethylphosphonate dioxygenase (glycine-forming): N7525_005071.

The pathway described above: Phosphonate and phosphinate metabolism - Penicillium rubens
KEGG pathway pcs00440
Class: Metabolism > Metabolism of other amino acids
